Organism: Tsukamurella tyrosinosolvens. Proteins placed by automatic annotation (unreviewed entries).

Member. Genes: SAMN04489793_2344 (A0A1H4SPE8)
  1,2-di-(9Z-octadecenoyl)-sn-glycero-3-cytidine-5'-diphosphate + 1D-myo-inositol 3-phosphate = 1,2-di-(9Z-octadecenoyl)-sn-glycero-3-phospho-(1D-myo-inositol-3-phosphate) + CMP + H(+) [RHEA:61216]
  a CDP-1,2-diacyl-sn-glycerol + 1D-myo-inositol 3-phosphate = a 1,2-diacyl-sn-glycero-3-phospho-(1D-myo-inositol-3-phosphate) + CMP + H(+) [RHEA:60504]

Pathway: phosphatidylinositol phosphate biosynthesis (phospholipid metabolism) in Tsukamurella tyrosinosolvens.
